# Solute transport > carrier-mediated transport > DMT superfamily > glutathione transporter (CLT)

Organism: Citrus clementina
Source: MapMan bin assignment (PLAZA 5.0)

Genes assigned to this bin (2):
- LOC18041434 (protein CLT2, chloroplastic)
- LOC18050799 (protein CLT1, chloroplastic)

Identifier: 24.2.1.3
Parent bin: Solute transport > carrier-mediated transport > DMT superfamily
